A KEGG organism pathway
Organism: Bacillus zhangzhouensis (Prokaryotes > Bacteria > Bacilli > Bacillus)
Genes are placed on KEGG's reference pathway by orthology. The organism may not use every step.
Only part of this genome's gene assignments is listed here.

[Reactions]
Catechol => 2-Hydroxymuconate semialdehyde. Catechol + Oxygen <=> 2-Hydroxymuconate semialdehyde (R00816, EC 1.13.11.2). Catalysed by catechol 2,3-dioxygenase: NF868_16250.
2-Hydroxymuconate <=> gamma-Oxalocrotonate (R03966, EC 5.3.2.6). Catalysed by 4-oxalocrotonate tautomerase: NF868_15730.
3-Oxoadipyl-CoA => Succinyl-CoA + Acetyl-CoA. Succinyl-CoA + Acetyl-CoA <=> CoA + 3-Oxoadipyl-CoA (R00829, EC 2.3.1.16). Catalysed by acetyl-CoA acyltransferase: NF868_13865.
2-Carboxy-2,5-dihydro-5-oxofuran-2-acetate <=> 2-Oxo-2,3-dihydrofuran-5-acetate. 2-Carboxy-2,5-dihydro-5-oxofuran-2-acetate <=> 2-Oxo-2,3-dihydrofuran-5-acetate + CO2 (R03470, EC 4.1.1.44). Catalysed by 4-carboxymuconolactone decarboxylase: NF868_02685.
3-Hydroxypimeloyl-CoA => 3-Oxopimeloyl-CoA. 3-Hydroxypimeloyl-CoA + NAD+ <=> 3-Oxopimeloyl-CoA + NADH + H+ (R05305, EC 1.1.1.35). Catalysed by 3-hydroxyacyl-CoA dehydrogenase: NF868_13870.
3-Oxopimeloyl-CoA => Glutaryl-CoA. 3-Oxopimeloyl-CoA + CoA <=> Glutaryl-CoA + Acetyl-CoA (R05586, EC 2.3.1.16). Catalysed by acetyl-CoA acyltransferase: NF868_13865.
Crotonoyl-CoA => (S)-3-Hydroxybutanoyl-CoA. (S)-3-Hydroxybutanoyl-CoA <=> Crotonoyl-CoA + H2O (R03026, EC 4.2.1.17). Catalysed by enoyl-CoA hydratase: NF868_11740.
Acetoacetyl-CoA => Acetyl-CoA. 2 Acetyl-CoA <=> CoA + Acetoacetyl-CoA (R00238, EC 2.3.1.16, 2.3.1.9). Catalysed by acetyl-CoA C-acetyltransferase: NF868_10695; acetyl-CoA acyltransferase: NF868_13865.
3-Sulfocatechol => 2-Hydroxymuconate. 3-Sulfocatechol + Oxygen + H2O <=> 2-Hydroxymuconate + Sulfite (R07795, EC 1.13.11.2). Catalysed by catechol 2,3-dioxygenase: NF868_16250.

The pathway described above: Benzoate degradation - Bacillus zhangzhouensis
KEGG pathway bzh00362
Class: Metabolism > Xenobiotics biodegradation and metabolism
